Pathway: Fructose and mannose metabolism - Roseobacter fucihabitans
KEGG pathway rfu00051
Organism: Roseobacter fucihabitans (Prokaryotes > Bacteria > Alphaproteobacteria > Roseobacter)
Genes are placed on KEGG's reference pathway by orthology. The organism may not use every step.
Class: Metabolism > Carbohydrate metabolism

[GDP-Man biosynthesis, Fru-6P => GDP-Man (module M01000, complete in this genome)]
1. D-Fructose 6-phosphate <=> D-Mannose 6-phosphate. D-Mannose 6-phosphate <=> D-Fructose 6-phosphate (R00772, EC 5.3.1.8). Catalysed by mannose-1-phosphate guanylyltransferase / mannose-6-phosphate isomerase: algA (ROLI_046210).
2. D-Mannose 6-phosphate <=> D-Mannose 1-phosphate (R01818, EC 5.4.2.8). Catalysed by phosphomannomutase: glmM_2 (ROLI_045900).
3. D-Mannose 1-phosphate => GDP-mannose. GTP + D-Mannose 1-phosphate <=> Diphosphate + GDP-mannose (R00885, EC 2.7.7.13). Catalysed by mannose-1-phosphate guanylyltransferase / mannose-6-phosphate isomerase: algA.

[Further reactions]
* D-Fructose => D-Fructose 6-phosphate. ATP + D-Fructose <=> ADP + D-Fructose 6-phosphate (R00760, EC 2.7.1.4). Catalysed by fructokinase: scrK (ROLI_017200).
* D-Fructose 1,6-bisphosphate => D-Fructose 6-phosphate. D-Fructose 1,6-bisphosphate + H2O <=> D-Fructose 6-phosphate + Orthophosphate (R00762, EC 3.1.3.11). Catalysed by fructose-1,6-bisphosphatase II / sedoheptulose-1,7-bisphosphatase: glpX (ROLI_012850).
* D-Fructose 1,6-bisphosphate <=> D-Glyceraldehyde 3-phosphate. D-Fructose 1,6-bisphosphate <=> Glycerone phosphate + D-Glyceraldehyde 3-phosphate (R01068, EC 4.1.2.13). Catalysed by fructose-bisphosphate aldolase, class I: fda (ROLI_023800); fructose-bisphosphate aldolase, class II: fbaA (ROLI_015920).
* D-Glyceraldehyde 3-phosphate <=> Glycerone phosphate (R01015, EC 5.3.1.1). Catalysed by triosephosphate isomerase (TIM): tpiA (ROLI_019940).
* D-Fructose 1-phosphate <=> Glycerone phosphate + D-Glyceraldehyde (R02568, EC 4.1.2.13). Catalysed by fructose-bisphosphate aldolase, class I: fda; fructose-bisphosphate aldolase, class II: fbaA.
* D-Mannose => D-Mannose 6-phosphate. Protein N(pi)-phospho-L-histidine + D-Mannose <=> Protein histidine + D-Mannose 6-phosphate (R02630, EC 2.7.1.191). Catalysed by mannose PTS system EIIA component: ROLI_004950.
* L-Rhamnose <=> L-Rhamnulose (R02437, EC 5.3.1.14). Catalysed by L-rhamnose isomerase / sugar isomerase: ROLI_027550.
* 2-Dehydro-3-deoxy-L-rhamnonate => 2,4-Diketo-3-deoxy-L-fuconate. 2-Dehydro-3-deoxy-L-rhamnonate + NAD+ <=> 2,4-Diketo-3-deoxy-L-fuconate + NADH + H+ (R11339, EC 1.1.1.401). Catalysed by 2-dehydro-3-deoxy-L-rhamnonate dehydrogenase (NAD+): LRA5 (ROLI_010170).
* alpha-D-Glucose <=> D-Fructose (R00878, EC 5.3.1.5). Catalysed by xylose isomerase: apsI (ROLI_016170), xylA (ROLI_017350).
* L-Fuculose 1-phosphate => (S)-Lactaldehyde + Glycerone phosphate. L-Fuculose 1-phosphate <=> Glycerone phosphate + (S)-Lactaldehyde (R02262, EC 4.1.2.17). Catalysed by L-fuculose-phosphate aldolase: fucA (ROLI_027280).
* L-Fucose => L-Fucono-1,5-lactone. L-Fucose + NAD+ <=> L-Fucono-1,5-lactone + NADH + H+ (R08926, EC 1.1.1.122). Catalysed by D-threo-aldose 1-dehydrogenase: pld1_1 (ROLI_003600), pld1_2 (ROLI_016200).
* 2-Dehydro-3-deoxy-L-fuconate => 2,4-Diketo-3-deoxy-L-fuconate. 2-Dehydro-3-deoxy-L-fuconate + NAD+ <=> 2,4-Diketo-3-deoxy-L-fuconate + NADH + H+ (R10690, EC 1.1.1.434). Catalysed by 2-dehydro-3-deoxy-L-fuconate 4-dehydrogenase: ROLI_004160, ROLI_013370.
* Mannitol <=> D-Fructose. Mannitol + NAD+ <=> D-Fructose + NADH + H+ (R00868, EC 1.1.1.67). Catalysed by mannitol 2-dehydrogenase: mtlK_4 (ROLI_041450).

[Modules complete in this genome]
* GDP-Man biosynthesis, Fru-6P => GDP-Man (M01000)
